FMN biosynthesis in Petrotoga mobilis SJ95

Class: Cofactor biosynthesis. Proteins placed by automatic annotation (unreviewed entries).

Sub-pathway: FMN from riboflavin (ATP route)
Step 1 of 1: riboflavin kinase (EC 2.7.1.26); FAD synthase (EC 2.7.7.2). Genes: Pmob_1693 (A9BI95)
  riboflavin + ATP = FMN + ADP + H(+) [RHEA:14357]
  FMN + ATP + H(+) = FAD + diphosphate [RHEA:17237]
